# Chromatin organisation > post-translational histone modification > histone lysine methylation > class-I histone methyltransferase activities > PRC2 histone methylation complex > VRN/FIS/EMF core subcomplexes > catalytic component CLF/SWN/MEA

Organism: Eragrostis curvula
Source: MapMan bin assignment (PLAZA 5.0)

Genes assigned to this bin (5):
EJB05_01466, EJB05_06903, EJB05_54972, EJB05_08679, EJB05_46039

Identifier: 12.3.3.2.1.1.4
Parent bin: Chromatin organisation > post-translational histone modification > histone lysine methylation > class-I histone methyltransferase activities > PRC2 histone methylation complex > VRN/FIS/EMF core subcomplexes
